Organism: Pseudolactococcus plantarum. Proteins placed by automatic annotation (unreviewed entries).

Member: purine-nucleoside phosphorylase (EC 2.4.2.1). Genes: RU87_GL000433 (A0A2A5RWX0)
  a purine 2'-deoxy-D-ribonucleoside + phosphate = a purine nucleobase + 2-deoxy-alpha-D-ribose 1-phosphate [RHEA:36431]

Pathway: purine nucleoside salvage (purine metabolism) in Pseudolactococcus plantarum.
